CRISPR-Cas system in Dinoroseobacter shibae DFL 12 DSM 16493

Genome GCF_000018145.1 (Alphaproteobacteria); 7 of 46 orthologous groups present.

- Cas3, CRISPR-Cas type I system-associated endonuclease/helicase Cas3 (COG1203): DSHI_RS16290 (WP_050757855.1, 850 aa)
- Cas1, CRISPR-Cas system-associated integrase Cas1 (COG1518): DSHI_RS02055 (WP_012177080.1, 303 aa), DSHI_RS16320 (WP_012179880.1, 291 aa)
- Cas5, CRISPR/Cas system-associated protein Cas5, RAMP superfamily (COG1688): DSHI_RS16310 (WP_012179878.1, 228 aa)
- Csa3, CRISPR-associated protein Csa3, CARF domain (COG3415): DSHI_RS22600 (WP_012178914.1, 120 aa)
- Cas9, CRISPR-Cas system type-II protein Cas9 (COG3513): DSHI_RS02050 (WP_012177079.1, 1079 aa)
- Cas6e, CRISPR-Cas system endoribonuclease Cas6e, RAMP superfamily (COG5934): DSHI_RS16305 (WP_012179877.1, 373 aa)
- Cas8e, CRISPR-Cas system type I-E effector complex large subunit Cas8e (COG5942): DSHI_RS16295 (WP_203426289.1, 504 aa)
Not found in this genome: Csm5 (COG1332), Cmr4 (COG1336), Csm3 (COG1337), Cas2 (COG1343), Cas10 (COG1353), Cmr1 (COG1367), Csm2 (COG1421), Cas4 (COG1468), Csx1 (COG1517), Csm4 (COG1567), Cas6 (COG1583), Cmr6 (COG1604), Cmr3 (COG1769), Cas7 (COG1857), Cas3 (COG2254), Cmr5 (COG3337), Cas7 (COG3649), Csm6 (COG4006), Cas4 (COG4343), Cas6a (COG5551), Cas10d (COG5930), Cas12a (COG5931), Cas3f (COG5932), Cas5f (COG5933), Cas6f (COG5935), Cas7f (COG5936), Cas8a4 (COG5937), Cas8b1 (COG5938), Cas8b2 (COG5939), Cas8b3 (COG5940), Cas8c (COG5941), Cas8f (COG5943), Cas8g1 (COG5944), Csb1gr7 (COG5945), Csb5gr5 (COG5946), Csc1gr5 (COG5947), Csc2gr7 (COG5948), Cse2gr11 (COG5949), Csx10gr5 (COG5950)
